Organism: Anthoceros agrestis
Source: MapMan bin assignment (PLAZA 5.0)

Dodecenoyl-CoA isomerase (2):
AagrBONN_evm.TU.Sc2ySwM_344.2249, AagrBONN_evm.TU.Sc2ySwM_344.2904

Dienoyl-CoA isomerase (1):
AagrBONN_evm.TU.Sc2ySwM_117.905

Dienoyl-CoA reductase (1):
AagrBONN_evm.TU.Sc2ySwM_117.344

Acyl-CoA thioesterase (2):
AagrBONN_evm.TU.Sc2ySwM_344.2495, AagrBONN_evm.TU.Sc2ySwM_344.2496

MapMan bin: Lipid metabolism > lipid degradation > fatty acid degradation > auxiliary degradation activities
Identifier: 5.7.3.5
Parent bin: Lipid metabolism > lipid degradation > fatty acid degradation
Child terms with annotated genes: Lipid metabolism > lipid degradation > fatty acid degradation > auxiliary degradation activities > dodecenoyl-CoA isomerase (2); Lipid metabolism > lipid degradation > fatty acid degradation > auxiliary degradation activities > dienoyl-CoA isomerase (1); Lipid metabolism > lipid degradation > fatty acid degradation > auxiliary degradation activities > dienoyl-CoA reductase (1); Lipid metabolism > lipid degradation > fatty acid degradation > auxiliary degradation activities > acyl-CoA thioesterase (2)
